Riboflavin biosynthesis in Sulfurospirillum diekertiae

Class: Cofactor biosynthesis. Proteins placed by automatic annotation (unreviewed entries).

Sub-pathway: 2-hydroxy-3-oxobutyl phosphate from D-ribulose 5-phosphate
Step 1 of 1: 3,4-dihydroxy-2-butanone-4-phosphate synthase (EC 4.1.99.12). Genes: ribB (Sdiek1_0332, A0A1Y0HJI7), ribB (Sdiek1_1246, A0A1Y0HKC3), ribB (Sdiek1_1584, A0A1Y0HKU6)
  D-ribulose 5-phosphate = (2S)-2-hydroxy-3-oxobutyl phosphate + formate + H(+) [RHEA:18457]

Sub-pathway: 5-amino-6-(D-ribitylamino)uracil from GTP
Step 1 of 4: GTP cyclohydrolase II (EC 3.5.4.25). Genes: ribA (Sdiek1_0487, A0A1Y0HK96), ribA (Sdiek1_1583, A0A1Y0HME2)
  GTP + 4 H2O = 2,5-diamino-6-hydroxy-4-(5-phosphoribosylamino)-pyrimidine + formate + 2 phosphate + 3 H(+) [RHEA:23704]

Sub-pathway: riboflavin from 2-hydroxy-3-oxobutyl phosphate and 5-amino-6-(D-ribitylamino)uracil
Step 1 of 2: 6,7-dimethyl-8-ribityllumazine synthase (EC 2.5.1.78). Genes: ribH (Sdiek1_2271, A0A1Y0HMU8), ribH (Sdiek1_1585, A0A6G9VW57)
  (2S)-2-hydroxy-3-oxobutyl phosphate + 5-amino-6-(D-ribitylamino)uracil = 6,7-dimethyl-8-(1-D-ribityl)lumazine + phosphate + 2 H2O + H(+) [RHEA:26152]

Not placed at a step:
Other members. Genes: Sdiek1_0290 (A0A1Y0HJP5)
